Glycine biosynthesis in Candidatus Sulfurimonas baltica

Class: Amino-acid biosynthesis. Proteins placed by automatic annotation (unreviewed entries).

Sub-pathway: glycine from L-serine
Step 1 of 1: glycine hydroxymethyltransferase (EC 2.1.2.1). Genes: glyA (HUE88_04160, A0A7S7RNT7)
  (6R)-5,10-methylene-5,6,7,8-tetrahydrofolate + glycine + H2O = (6S)-5,6,7,8-tetrahydrofolate + L-serine [RHEA:15481]
